Abscisic acid (ABA) mediated signaling

Organism: Oryza brachyantha
Source: Plant Reactome R-OBR-3899351; GO: abscisic acid-activated signaling pathway (GO:0009738)

Inferred computationally, by protein orthology, from the curated rice pathway; names of forms and residue numbers follow that pathway's proteins.

Parent pathway: ABA biosynthesis and mediated signaling; Response to Drought; HSFA7/ HSFA6B-regulatory network-induced by drought and ABA.; Response to salinity

Steps (the source gives no order; links and order are inferred where one step's product is used by another):

Step 1. SnRK2 + ATP => phospho-SnRK2 + ADP
ATP + LOC102710831 => ADP + phospho-SnRK2
Location: cytosol
Catalyst: LOC102710831, protein kinase activity
Where:
  phospho-SnRK2 = any of phospho-OB12G24130 (LOC102710831), phospho-OB03G42240 (LOC102700420)
  phospho-OB12G24130 (LOC102710831): with phosphorylated residue
  phospho-OB03G42240 (LOC102700420): with phosphorylated residue
Leads to: step 3

Step 2. CPK6-like + 6 Ca++ -> activated CPK6-like
4 Ca2+ + CPK6 like => Activated CPK6 like
Location: cytosol
Negative regulators: PP2C
Where:
  CPK6 like = any of OB04G29940, OB02G35490
  Activated CPK6 like = complex of 4 Ca2+, CPK6 like
  PP2C = any of LOC102707010, OB05G31640, LOC102707076, OB05G35460
Leads to: step 3

Step 3. SLAC1-like + ATP => phospho-SLAC1-like + ATP
ATP [cytosol] + OB04G29410 [plasma membrane] => ADP [cytosol] + phospho-OB04G29410 [plasma membrane]
Catalyst: phospho-SnRK2 [cytosol], protein kinase activity
Activated by: Activated CPK6 like [cytosol]
Where:
  phospho-OB04G29410: with phosphorylated residue

Step 4. PP2C and SAPK8 form an PP2C:SAPK8 complex
PP2C + LOC102710831 => PP2C:SnRK2 heterodimer
Location: cytosol
Where:
  PP2C:SnRK2 heterodimer = complex of PP2C, LOC102710831

Step 5. KAT1-like + ATP -> phospho-KAT1-like + ADP
LOC102708684 [plasma membrane] + ATP [cytosol] => ADP [cytosol] + phospho-OB02G19270 (LOC102708684) [plasma membrane]
Where:
  phospho-OB02G19270 (LOC102708684): with phosphorylated residue

Genes (10): LOC102700420, LOC102707010, LOC102707076, LOC102708684, LOC102710831, OB02G35490, OB04G29410, OB04G29940, OB05G31640, OB05G35460